Pathway: beta-Lactam resistance - Shewanella sedimentimangrovi
KEGG pathway ssem01501
Organism: Shewanella sedimentimangrovi (Prokaryotes > Bacteria > other Gammaproteobacteria > Shewanella)
The steps and any description are KEGG's general ones. This genome's genes are matched to them by orthology.
Only part of this genome's gene assignments is listed here.
Class: Human Diseases > Drug resistance: antimicrobial

The beta-lactam antibiotics are the most widely used group of antibiotics, which exert their effect by interfering with the structural crosslinking of peptidoglycans in bacterial cell walls. Over the past decades, a rapid increase in the number of beta-lactam-resistant clinical isolates is observed. Bacterial resistance to beta-lactam antibiotics can be achieved by any of the following strategies: producing inactivating enzymes called beta-lactamases, altering the beta-lactam targets of penicillin-binding proteins (PBPs), reducing transport of beta-lactams into the periplasmic space via changes in porins, and using the mechanisms for exclusion of beta-lactams by way of efflux pumps. Resistance may result from intrinsic properties of organisms, through gene mutations, and through plasmid- and transposon-specified genes.

Interactions and regulation (reference wiring, genes placed by orthology)
- bla inhibits beta-Lactam antibiotics.
- beta-Lactam antibiotics inhibits mrdA and tolC.
- beta-Lactam antibiotics activates JYB85_17400 [blaR1].

Genes
- nagZ (JYB85_07045): beta-N-acetylhexosaminidase [K01207; EC 3.2.1.52]
- JYB85_17400: TonB family protein [K02172]
- mrdA (JYB85_13560): penicillin-binding protein 2 [K05515; EC 3.4.16.4]
- tolC (JYB85_15500): outer membrane protein [K12340]
- bla (JYB85_06125): metallo-beta-lactamase class B [K17837; EC 3.5.2.6]
